One subsystem of AGORA2 Campylobacter concisus UNSWCD, a genome-scale metabolic model of Campylobacter concisus UNSWCD, version 2.01: 16 reactions and 15 genes.

1. Enolase, EC 4.2.1.11
   D-Glycerate 2-phosphate <=> H2O + Phosphoenolpyruvate  (cytosol)
   Genes: 929793.3.985_3.peg

2. Pyruvate Kinase, EC 2.7.1.40
   ADP + H+ + Phosphoenolpyruvate => ATP + Pyruvate  (cytosol)
   Genes: 929793.3.1777_36.peg

3. Fructose-Bisphosphate Aldolase, EC 4.1.2.13
   D-Fructose 1,6-bisphosphate <=> Dihydroxyacetone phosphate + Glyceraldehyde 3-phosphate  (cytosol)
   Genes: 929793.3.1468_5.peg

4. Triose-Phosphate Isomerase, EC 5.3.1.1
   Dihydroxyacetone phosphate <=> Glyceraldehyde 3-phosphate  (cytosol)
   Genes: 929793.3.1196_45.peg

5. Glyceraldehyde-3-Phosphate Dehydrogenase, EC 1.2.1.12, 1.2.1.59
   Glyceraldehyde 3-phosphate + NAD+ + phosphate <=> 3-Phospho-D-glyceroyl phosphate + H+ + NADH  (cytosol)
   Genes: 929793.3.1194_11.peg

6. Diphosphoglyceromutase, EC 5.4.2.4
   3-Phospho-D-glyceroyl phosphate <=> 2,3-bisphosphonato-D-glycerate(5-) + H+  (cytosol)
   Genes: UNSWCD_RS03890

7. D-Glyceraldehyde-3-phosphate:NADP+ oxidoreductase(phosphorylating), EC 1.2.1.13, 1.2.1.59
   Glyceraldehyde 3-phosphate + NADP+ + phosphate <=> 3-Phospho-D-glyceroyl phosphate + H+ + NADPH  (cytosol)
   Genes: 929793.3.1736_12.peg

8. Phosphoglycerate Kinase, EC 2.7.2.3
   3-Phospho-D-glycerate + ATP <=> 3-Phospho-D-glyceroyl phosphate + ADP  (cytosol)
   Genes: 929793.3.1195_30.peg

9. Fructose-Bisphosphatase, EC 3.1.3.11
   D-Fructose 1,6-bisphosphate + H2O => D-Fructose 6-phosphate + phosphate  (cytosol)
   Genes: 929793.3.686_8.peg

10. beta-D-Glucose 6-phosphate ketol-isomerase, EC 5.3.1.9
   beta-D-glucose 6-phosphate <=> D-Fructose 6-phosphate  (cytosol)
   Genes: WP_004317471.1 or UNSWCD_RS01340

11. Glucose-6-Phosphate Isomerase, EC 5.3.1.9
   D-Glucose 6-phosphate <=> D-Fructose 6-phosphate  (cytosol)
   Genes: 929793.3.279_27.peg

12. pyruvate dehydrogenase (dihydrolipoamide dehydrogenase), EC 1.8.1.4
   dihydrolipoamide + NAD+ => H+ + lipoamide + NADH  (cytosol)
   Genes: UNSWCD_RS06730

13. Phosphofructokinase, EC 2.7.1.11
   ATP + D-Tagatose 6-phosphate => ADP + H+ + D-Tagatose 1,6-biphosphate  (cytosol)
   Genes: WP_002941898.1

14. Phosphoglycerate Mutase, EC 5.4.2.1, 5.4.2.11, 5.4.2.12
   D-Glycerate 2-phosphate <=> 3-Phospho-D-glycerate  (cytosol)
   Genes: 929793.3.1172_34.peg

15. Phosphoglucomutase, EC 5.4.2.2, 5.4.2.5, 5.4.2.8
   D-Glucose 1-phosphate <=> D-Glucose 6-phosphate  (cytosol)
   Genes: UNSWCD_RS03890

16. alpha-D-Glucose 6-phosphate ketol-isomerase, EC 5.3.1.9
   D-Glucose 6-phosphate <=> beta-D-glucose 6-phosphate  (cytosol)
   Genes: WP_004317471.1 or UNSWCD_RS01340

Subsystem: Glycolysis/gluconeogenesis